# Base excision repair - Chlamydia trachomatis A2497
KEGG pathway cty03410
Organism: Chlamydia trachomatis A2497 (Prokaryotes > Bacteria > Chlamydiota > Chlamydia)
Projected from a reference pathway through KEGG orthologs, so not all of it need apply to this organism.
Class: Genetic Information Processing > Replication and repair

[Genes]
- nth (CTR_7011): endonuclease III [K10773; EC 3.2.2.-, 4.2.99.18]
- ung (CTR_6111): uracil-DNA glycosylase [K03648; EC 3.2.2.27]
- CTR_1061: putative DNA glycosylase [K03575; EC 3.2.2.31]
- nfo (CTR_6291): endonuclease IV [K01151; EC 3.1.21.2]
- recJ (CTR_4491): single-stranded-DNA-specific exonuclease [K07462; EC 3.1.-.-]
- dnlJ (CTR_1451): NAD-dependent DNA ligase [K01972; EC 6.5.1.2]
